Organism: Oryza glaberrima
Source: PlantRegMap (part 4 of 13)

Genes with the motif in their promoter, continued:
EPlOGLG00000021352, ORGLA03G0172700, EPlOGLG00000017867, ORGLA06G0067100, ORGLA04G0077800, ORGLA01G0172500, ORGLA01G0393400, ORGLA01G0060300, ORGLA10G0067900, EPlOGLG00000035838, ORGLA03G0062100, ORGLA12G0038400, ORGLA04G0087500, EPlOGLG00000002323, EPlOGLG00000037966, EPlOGLG00000025802, ORGLA08G0119600, ORGLA05G0118800, ORGLA06G0104800, EPlOGLG00000012106, EPlOGLG00000027067, ORGLA10G0074500, ORGLA11G0009100, ORGLA05G0214900, ORGLA10G0002400,
ORGLA04G0013000, ORGLA07G0243800, EPlOGLG00000021655, ORGLA07G0187400, ORGLA01G0067100, ORGLA08G0004600, EPlOGLG00000001954, ORGLA05G0174800, ORGLA08G0057900, ORGLA03G0162900, ORGLA01G0012100, EPlOGLG00000021714, EPlOGLG00000034607, ORGLA01G0049200, ORGLA05G0178900, ORGLA03G0014100, ORGLA05G0214700, EPlOGLG00000034633, ORGLA07G0059900, EPlOGLG00000031678, ORGLA01G0263100, ORGLA11G0114100, ORGLA01G0160800, ORGLA04G0149200, ORGLA08G0228900,
ORGLA07G0112600, ORGLA01G0037600, ORGLA07G0057900, ORGLA03G0115600, ORGLA01G0299800, EPlOGLG00000006677, ORGLA09G0118300, EPlOGLG00000040418, ORGLA06G0058200, ORGLA04G0089600, ORGLA09G0116200, ORGLA07G0117000, ORGLA07G0001600, ORGLA01G0363100, ORGLA08G0119200, ORGLA12G0135600, ORGLA12G0030200, ORGLA07G0204900, ORGLA07G0059000, ORGLA03G0035600, ORGLA01G0233500, ORGLA12G0086800, EPlOGLG00000003090, ORGLA01G0283500, ORGLA02G0092200,
EPlOGLG00000031460, ORGLA11G0188500, ORGLA08G0212600, ORGLA06G0183600, ORGLA03G0016500, ORGLA06G0145400, ORGLA11G0120900, EPlOGLG00000001944, EPlOGLG00000001753, ORGLA09G0079700, ORGLA02G0272100, ORGLA02G0184300, ORGLA03G0168400, ORGLA11G0154600, ORGLA02G0118500, ORGLA12G0092400, ORGLA01G0174900, ORGLA08G0090400, EPlOGLG00000024466, ORGLA01G0046400, ORGLA02G0333700, ORGLA07G0042800, ORGLA06G0070100, ORGLA02G0100900, ORGLA06G0103800,
ORGLA05G0005900, ORGLA12G0033000, EPlOGLG00000017481, ORGLA07G0020000, ORGLA06G0011400, ORGLA12G0124100, ORGLA04G0220300, ORGLA09G0115500, ORGLA04G0166200, ORGLA12G0016700, ORGLA04G0053900, ORGLA08G0075700, EPlOGLG00000034524, EPlOGLG00000018647, ORGLA06G0055400, ORGLA11G0005100, ORGLA06G0062400, ORGLA01G0253300, ORGLA07G0133100, EPlOGLG00000029426, ORGLA04G0246500, ORGLA06G0174100, ORGLA05G0018900, ORGLA07G0191400, ORGLA07G0146900,
EPlOGLG00000001934, ORGLA03G0260300, ORGLA11G0108900, EPlOGLG00000005656, ORGLA12G0136500, ORGLA03G0142400, ORGLA02G0263100, ORGLA05G0062600, ORGLA06G0028900, EPlOGLG00000032375, ORGLA11G0178100, ORGLA03G0356300, ORGLA07G0246500, ORGLA04G0091200, ORGLA02G0065000, ORGLA04G0235000, ORGLA04G0045400, EPlOGLG00000023767, EPlOGLG00000025119, ORGLA11G0033100, ORGLA07G0024000, ORGLA12G0205300, ORGLA03G0040500, EPlOGLG00000013873, ORGLA12G0048500,
ORGLA08G0162800, EPlOGLG00000029616, ORGLA07G0101900, ORGLA08G0191000, ORGLA11G0160900, ORGLA01G0282100, ORGLA03G0110700, ORGLA03G0074800, ORGLA03G0018300, EPlOGLG00000013400, EPlOGLG00000008548, ORGLA12G0152000, ORGLA02G0058400, ORGLA04G0070400, ORGLA07G0002300, ORGLA04G0242500, ORGLA01G0301200, ORGLA02G0274900, EPlOGLG00000025942, ORGLA07G0150600, ORGLA08G0089500, ORGLA12G0141300, ORGLA08G0066500, ORGLA09G0029900, EPlOGLG00000002831,
ORGLA07G0156200, ORGLA05G0141000, ORGLA12G0127700, ORGLA01G0165800, ORGLA11G0035900, ORGLA03G0002900, ORGLA12G0107900, ORGLA03G0313500, ORGLA02G0209500, ORGLA05G0048700, ORGLA10G0118400, ORGLA06G0047300, ORGLA01G0284600, ORGLA03G0366100, ORGLA03G0324500, EPlOGLG00000032408, ORGLA01G0030400, ORGLA09G0181300, ORGLA02G0347600, EPlOGLG00000021118, EPlOGLG00000025069, EPlOGLG00000001950, EPlOGLG00000025361, ORGLA04G0246900, ORGLA02G0209800,
ORGLA06G0174200, ORGLA02G0342000, ORGLA09G0106700, ORGLA06G0190900, ORGLA06G0126500, ORGLA11G0046100, EPlOGLG00000020471, ORGLA04G0007000, EPlOGLG00000008628, ORGLA02G0093500, ORGLA03G0138300, EPlOGLG00000011320, ORGLA01G0032200, EPlOGLG00000035063, ORGLA10G0051600, EPlOGLG00000033677, ORGLA01G0170200, ORGLA02G0149500, ORGLA06G0291500, ORGLA09G0119200, ORGLA08G0071600, EPlOGLG00000024140, ORGLA09G0006700, ORGLA04G0096300, ORGLA01G0086700,
ORGLA09G0061700, ORGLA04G0001000, ORGLA07G0201500, EPlOGLG00000012260, EPlOGLG00000001596, ORGLA08G0013700, ORGLA04G0257700, ORGLA03G0365600, ORGLA09G0046800, ORGLA10G0128200, ORGLA04G0121400, EPlOGLG00000041007, ORGLA01G0278100, ORGLA11G0150400, ORGLA04G0087700, ORGLA11G0038000, ORGLA08G0160600, ORGLA02G0118300, ORGLA07G0147600, EPlOGLG00000001171, ORGLA05G0026600, ORGLA03G0051600, ORGLA03G0366700, EPlOGLG00000022895, ORGLA01G0300700,
EPlOGLG00000004409, ORGLA06G0024200, ORGLA07G0208400, ORGLA09G0003700, ORGLA12G0111000, EPlOGLG00000031839, EPlOGLG00000035863, ORGLA01G0206800, ORGLA09G0182500, ORGLA02G0252200, ORGLA06G0065000, EPlOGLG00000034086, EPlOGLG00000014795, EPlOGLG00000004435, ORGLA05G0126700, ORGLA03G0360400, ORGLA04G0224100, ORGLA11G0209300, ORGLA02G0297400, EPlOGLG00000026241, ORGLA03G0053900, ORGLA12G0128000, ORGLA11G0116000, ORGLA10G0140900, ORGLA07G0035800,
ORGLA05G0029100, ORGLA04G0236200, ORGLA01G0193200, ORGLA04G0259600, ORGLA12G0130500, EPlOGLG00000040364, EPlOGLG00000030578, EPlOGLG00000034529, ORGLA10G0042600, EPlOGLG00000039575, ORGLA04G0272500, EPlOGLG00000014442, ORGLA02G0327200, ORGLA07G0156100, ORGLA07G0030700, EPlOGLG00000030910, EPlOGLG00000033454, ORGLA05G0091100, ORGLA06G0099800, ORGLA05G0132600, ORGLA03G0114900, ORGLA09G0123400, ORGLA01G0393200, ORGLA07G0099300, ORGLA02G0166900,
ORGLA01G0177600, ORGLA02G0311100, EPlOGLG00000024163, EPlOGLG00000018649, ORGLA06G0191500, ORGLA07G0090100, ORGLA07G0098300, EPlOGLG00000028740, ORGLA05G0058700, EPlOGLG00000001735, ORGLA11G0025100, EPlOGLG00000025525, ORGLA07G0051900, ORGLA01G0347100, ORGLA02G0247400, EPlOGLG00000034278, ORGLA04G0072200, ORGLA10G0125500, EPlOGLG00000034282, ORGLA01G0097600, ORGLA08G0197200, ORGLA09G0040200, ORGLA09G0124200, ORGLA11G0168800, ORGLA11G0217000,
ORGLA02G0281000, ORGLA04G0144900, EPlOGLG00000021372, ORGLA01G0278000, ORGLA02G0200000, ORGLA01G0124600, ORGLA06G0080500, ORGLA12G0205100, ORGLA10G0083100, ORGLA06G0204900, ORGLA01G0389700, ORGLA03G0165600, ORGLA03G0028400, ORGLA04G0160700, ORGLA01G0390400, ORGLA03G0230100, ORGLA03G0026300, ORGLA05G0015200, ORGLA02G0100600, ORGLA12G0040000, ORGLA02G0223900, ORGLA11G0167300, EPlOGLG00000032532, ORGLA04G0145600, ORGLA07G0017700,
EPlOGLG00000024003, ORGLA08G0075000, ORGLA02G0312500, EPlOGLG00000008247, EPlOGLG00000033824, ORGLA03G0338000, ORGLA03G0034700, ORGLA04G0165700, EPlOGLG00000036143, ORGLA09G0144500, ORGLA04G0261300, ORGLA06G0197800, ORGLA10G0021900, ORGLA07G0154400, ORGLA02G0217800, ORGLA12G0031300, ORGLA01G0320600, ORGLA05G0067600, ORGLA12G0206300, ORGLA07G0194000, ORGLA06G0293000, ORGLA07G0031700, ORGLA03G0184800, ORGLA05G0197000, ORGLA05G0202900,
ORGLA01G0227400, ORGLA04G0280300, ORGLA04G0082800, ORGLA03G0381000, ORGLA09G0162400, ORGLA02G0331600, ORGLA01G0346900, ORGLA02G0052000, ORGLA06G0248000, ORGLA07G0245600, ORGLA08G0199900, ORGLA04G0221900, ORGLA06G0203500, EPlOGLG00000019042, ORGLA11G0046000, EPlOGLG00000031141, ORGLA05G0069800, EPlOGLG00000018640, ORGLA02G0114700, ORGLA06G0136100, EPlOGLG00000018053, ORGLA04G0049500, ORGLA07G0086000, ORGLA06G0255600, EPlOGLG00000001798,
ORGLA01G0164300, ORGLA02G0004700, ORGLA09G0142300, ORGLA05G0228800, EPlOGLG00000007946, ORGLA06G0043800, ORGLA08G0022500, EPlOGLG00000000764, ORGLA07G0196500, ORGLA06G0088800, ORGLA01G0184600, ORGLA05G0035600, ORGLA09G0139000, ORGLA02G0297000, EPlOGLG00000012929, ORGLA01G0208600, ORGLA03G0388200, EPlOGLG00000001128, ORGLA03G0141400, ORGLA02G0056800, ORGLA01G0231700, ORGLA03G0163800, ORGLA04G0160500, ORGLA06G0183400, EPlOGLG00000034163,
ORGLA06G0108100, ORGLA09G0069800, ORGLA03G0247200, ORGLA02G0114900, ORGLA01G0218300, EPlOGLG00000034503, ORGLA05G0205100, ORGLA07G0248700, ORGLA11G0126100, ORGLA01G0032400, ORGLA08G0004300, ORGLA02G0332200, ORGLA05G0218900, ORGLA09G0153500, ORGLA05G0114300, ORGLA01G0039300, ORGLA08G0116500, ORGLA05G0006600, ORGLA05G0133400, ORGLA05G0201600, ORGLA03G0125400, EPlOGLG00000005780, ORGLA01G0087000, EPlOGLG00000003566, ORGLA03G0321700,
ORGLA01G0222400, ORGLA07G0188000, ORGLA03G0093600, ORGLA02G0054600, ORGLA08G0005500, EPlOGLG00000008903, ORGLA12G0085800, EPlOGLG00000014846, EPlOGLG00000035225, ORGLA02G0072700, ORGLA03G0169400, ORGLA04G0108200, EPlOGLG00000031837, ORGLA05G0204700, ORGLA12G0117000, ORGLA09G0145900, ORGLA08G0115700, ORGLA02G0244400, ORGLA02G0106600, ORGLA04G0029100, ORGLA05G0025900, ORGLA02G0186700, ORGLA02G0232100, ORGLA03G0289800, ORGLA09G0058000,
ORGLA11G0158300, ORGLA01G0032500, ORGLA04G0121000, ORGLA03G0364700, ORGLA05G0016200, ORGLA12G0108100, EPlOGLG00000038018, ORGLA05G0118200, EPlOGLG00000028905, EPlOGLG00000035545, EPlOGLG00000016939, ORGLA07G0189800, EPlOGLG00000035748, ORGLA01G0113100, EPlOGLG00000003743, EPlOGLG00000029757, ORGLA01G0042500, EPlOGLG00000002101, ORGLA05G0241200, ORGLA03G0275400, ORGLA01G0384300, ORGLA04G0103600, EPlOGLG00000004539, ORGLA09G0015500, ORGLA03G0045900,
ORGLA09G0115600, EPlOGLG00000033930, ORGLA06G0287300, EPlOGLG00000015229, ORGLA03G0049600, ORGLA02G0124500, ORGLA03G0284600, ORGLA06G0084800, EPlOGLG00000016750, EPlOGLG00000030120, ORGLA11G0215100, ORGLA03G0313300, EPlOGLG00000025840, EPlOGLG00000025392, ORGLA02G0018700, ORGLA12G0105100, EPlOGLG00000034059, EPlOGLG00000041139, ORGLA01G0147500, EPlOGLG00000004717, ORGLA12G0111200, ORGLA05G0130900, EPlOGLG00000014354, ORGLA06G0042100, ORGLA02G0086700,
EPlOGLG00000012323, ORGLA12G0152700, EPlOGLG00000016841, ORGLA11G0092100, EPlOGLG00000033199, ORGLA02G0169700, EPlOGLG00000001266, ORGLA09G0063100, ORGLA09G0138500, EPlOGLG00000011028, ORGLA12G0080900, EPlOGLG00000032237, ORGLA10G0009600, EPlOGLG00000010760, ORGLA02G0136800, EPlOGLG00000025932, ORGLA04G0119900, EPlOGLG00000026943, ORGLA11G0030600, ORGLA01G0086000, ORGLA09G0107000, ORGLA11G0024500, ORGLA03G0332100, ORGLA02G0287200, ORGLA04G0025600,
EPlOGLG00000027070, EPlOGLG00000016323, ORGLA09G0158100, EPlOGLG00000027045, ORGLA09G0072100, EPlOGLG00000032421, EPlOGLG00000007525, ORGLA11G0161300, ORGLA10G0054100, ORGLA08G0155800, ORGLA12G0151800, ORGLA02G0021100, ORGLA01G0078700, EPlOGLG00000035848, ORGLA10G0056000, ORGLA06G0087600, ORGLA03G0076900, ORGLA09G0155800, ORGLA01G0168300, EPlOGLG00000002494, EPlOGLG00000033541, ORGLA01G0016700, ORGLA02G0335700, ORGLA05G0190500, EPlOGLG00000032553,
EPlOGLG00000034423, ORGLA06G0010900, EPlOGLG00000024795, EPlOGLG00000035264, ORGLA06G0047700, ORGLA07G0254700, EPlOGLG00000031486, EPlOGLG00000036536, ORGLA06G0041500, ORGLA05G0201800, ORGLA02G0301300, ORGLA03G0225900, ORGLA04G0138200, ORGLA06G0070300, ORGLA01G0079800, EPlOGLG00000037825, EPlOGLG00000031186, EPlOGLG00000008318, ORGLA02G0149700, EPlOGLG00000040583, ORGLA01G0094300, ORGLA06G0234200, ORGLA06G0167400, EPlOGLG00000025366, ORGLA12G0023000,
ORGLA11G0077600, ORGLA04G0085500, EPlOGLG00000017774, ORGLA06G0107900, ORGLA04G0107700, EPlOGLG00000036147, EPlOGLG00000033886, EPlOGLG00000004905, ORGLA02G0336600, ORGLA01G0214300, EPlOGLG00000017793, ORGLA02G0076400, EPlOGLG00000003139, EPlOGLG00000004097, ORGLA10G0014600, ORGLA12G0057600, ORGLA11G0109000, ORGLA01G0292100, ORGLA01G0125700, ORGLA03G0132900, ORGLA04G0263500, ORGLA06G0233000, ORGLA04G0062600, EPlOGLG00000007140, EPlOGLG00000033010,
ORGLA09G0101800, EPlOGLG00000015371, ORGLA10G0062800, ORGLA10G0101600, EPlOGLG00000000831, EPlOGLG00000019254, ORGLA08G0070500, EPlOGLG00000017439, ORGLA06G0075800, ORGLA11G0036300, EPlOGLG00000023899, EPlOGLG00000033948, ORGLA04G0232700, EPlOGLG00000026110, EPlOGLG00000001938, ORGLA02G0000700, ORGLA06G0223300, ORGLA03G0317100, ORGLA06G0182300, ORGLA06G0196200, EPlOGLG00000037562, EPlOGLG00000025988, ORGLA04G0046700, ORGLA01G0259900, ORGLA05G0163100,
ORGLA09G0070100, ORGLA04G0023900, ORGLA09G0074200, ORGLA02G0269600, ORGLA05G0066200, ORGLA10G0077100, ORGLA06G0265400, ORGLA01G0063400, ORGLA06G0186200, ORGLA02G0323300, ORGLA03G0135700, EPlOGLG00000039828, ORGLA09G0174900, ORGLA08G0094500, ORGLA09G0136400, EPlOGLG00000006297, ORGLA07G0242300, EPlOGLG00000005013, ORGLA07G0179300, ORGLA06G0056200, ORGLA02G0244700, ORGLA12G0084000, EPlOGLG00000027134, ORGLA03G0266700, ORGLA07G0107700,
ORGLA12G0106900, ORGLA05G0025300, ORGLA08G0060900, EPlOGLG00000033972, ORGLA07G0250100, ORGLA05G0178200, ORGLA11G0213400, ORGLA08G0070400, ORGLA02G0281800, ORGLA09G0181800, EPlOGLG00000032580, ORGLA06G0218600, ORGLA11G0146400, ORGLA01G0309000, ORGLA03G0299700, EPlOGLG00000039854, ORGLA08G0179300, EPlOGLG00000033464, ORGLA02G0222300, ORGLA01G0072400, ORGLA06G0284700, ORGLA03G0275800, ORGLA02G0032300, ORGLA02G0108100, ORGLA05G0105600,
ORGLA10G0040800, ORGLA04G0087300, ORGLA08G0049000, ORGLA04G0000100, ORGLA04G0173700, EPlOGLG00000029611, ORGLA06G0236200, ORGLA03G0193400, ORGLA08G0209700, ORGLA10G0103700, ORGLA03G0103300, ORGLA04G0207800, ORGLA03G0137000, ORGLA01G0356200, EPlOGLG00000007459, ORGLA11G0166700, ORGLA08G0041500, ORGLA02G0098000, ORGLA06G0040900, ORGLA03G0081800, ORGLA09G0159400, ORGLA11G0159300, ORGLA09G0104700, ORGLA11G0153800, ORGLA11G0218700,
ORGLA01G0174800, ORGLA01G0324100, ORGLA02G0062100, ORGLA03G0117800, ORGLA01G0343500, ORGLA03G0115400, ORGLA09G0035200, ORGLA08G0020200, ORGLA11G0177100, ORGLA03G0281200, EPlOGLG00000034334, EPlOGLG00000012600, ORGLA10G0063800, ORGLA04G0049200, ORGLA06G0024900, ORGLA06G0181400, ORGLA08G0190400, ORGLA02G0013000, ORGLA11G0113500, EPlOGLG00000035068, EPlOGLG00000001515, EPlOGLG00000024277, ORGLA07G0165300, ORGLA03G0163500, ORGLA01G0299200,
EPlOGLG00000024200, ORGLA02G0106300, ORGLA07G0058200, ORGLA06G0158500, ORGLA04G0057100, ORGLA01G0247300, ORGLA04G0238500, EPlOGLG00000024089, ORGLA07G0039000, ORGLA09G0107500, EPlOGLG00000001400, ORGLA01G0048300, ORGLA06G0178500, ORGLA02G0162200, EPlOGLG00000012277, ORGLA02G0027200, EPlOGLG00000033787, ORGLA12G0037000, EPlOGLG00000036353, EPlOGLG00000020976, ORGLA01G0046300, ORGLA05G0243900, ORGLA01G0001900, ORGLA01G0109300, ORGLA01G0055800,
ORGLA02G0043200, ORGLA12G0149100, EPlOGLG00000028263, ORGLA04G0099300, ORGLA09G0079300, ORGLA03G0296900, ORGLA08G0223800, ORGLA04G0174100, EPlOGLG00000031525, EPlOGLG00000031645, ORGLA10G0028900, ORGLA07G0215800, ORGLA05G0219500, MCM7, ORGLA03G0386600, ORGLA03G0157200, EPlOGLG00000002882, ORGLA11G0167200, ORGLA06G0020400, EPlOGLG00000035106, ORGLA01G0123500, ORGLA11G0081900, ORGLA06G0176100, EPlOGLG00000035873, ORGLA07G0041400,
ORGLA03G0209600, EPlOGLG00000028801, ORGLA02G0019900, ORGLA02G0005700, ORGLA07G0032200, ORGLA03G0199700, ORGLA03G0068800, EPlOGLG00000031809, ORGLA06G0156200, ORGLA03G0024600, ORGLA08G0175800, ORGLA06G0247800, EPlOGLG00000033778, ORGLA08G0103700, ORGLA06G0236400, ORGLA07G0160000, EPlOGLG00000026115, ORGLA05G0021100, EPlOGLG00000022829, ORGLA02G0060300, EPlOGLG00000007113, ORGLA01G0187100, ORGLA12G0004800, ORGLA05G0059200, ORGLA08G0130900,
ORGLA11G0187800, EPlOGLG00000012381, ORGLA03G0048300, ORGLA06G0258000, ORGLA04G0246100, ORGLA07G0007900, ORGLA09G0083000, EPlOGLG00000036835, ORGLA08G0180100, EPlOGLG00000034707, ORGLA03G0023400, EPlOGLG00000030429, EPlOGLG00000009540, ORGLA06G0047600, EPlOGLG00000033785, ORGLA11G0081500, EPlOGLG00000038503, ORGLA03G0087100, EPlOGLG00000033765, ORGLA04G0062700, ORGLA04G0175500, ORGLA05G0174300, ORGLA02G0076600, EPlOGLG00000038171, ORGLA12G0121100,
ORGLA08G0104100, EPlOGLG00000041133, ORGLA02G0167200, ORGLA10G0144900, ORGLA09G0052700, ORGLA03G0151000, ORGLA07G0038200, ORGLA09G0111400, ORGLA05G0112900, ORGLA04G0039300, Ogl11g0018M24_2, ORGLA01G0360300, ORGLA01G0000900, ORGLA04G0234400, ORGLA04G0251700, ORGLA01G0096600, ORGLA02G0102400, ORGLA02G0146800, ORGLA12G0125600, EPlOGLG00000020289, ORGLA11G0136100, ORGLA11G0028900, EPlOGLG00000034357, ORGLA03G0379900, ORGLA09G0061400,
ORGLA11G0055600, ORGLA01G0249800, ORGLA02G0241000, ORGLA06G0180700, ORGLA07G0168700, ORGLA05G0071600, ORGLA07G0182300, ORGLA01G0045900, EPlOGLG00000019477, EPlOGLG00000031915, ORGLA01G0211100, EPlOGLG00000035915, ORGLA08G0124300, ORGLA02G0329200, ORGLA03G0245500, ORGLA01G0228200, EPlOGLG00000023814, ORGLA01G0337900, ORGLA07G0185200, ORGLA03G0121600, ORGLA08G0141300, EPlOGLG00000019973, ORGLA06G0066600, EPlOGLG00000008082, EPlOGLG00000015663,
ORGLA12G0039200, ORGLA01G0155500, EPlOGLG00000039269, EPlOGLG00000001667, ORGLA04G0216700, ORGLA03G0059900, ORGLA04G0108300, ORGLA12G0115800, EPlOGLG00000035100, ORGLA03G0024500, ORGLA04G0105300, ORGLA03G0228300, ORGLA06G0023200, ORGLA06G0021400, ORGLA04G0154700, ORGLA06G0009800, EPlOGLG00000005081, ORGLA10G0100400, ORGLA04G0237600, EPlOGLG00000032032, EPlOGLG00000017613, ORGLA03G0243000, ORGLA09G0120400, ORGLA06G0088500, ORGLA06G0076400,
ORGLA01G0203700, ORGLA03G0111600, ORGLA09G0105300, ORGLA01G0267000, ORGLA10G0039100, ORGLA03G0360100, ORGLA07G0153600, ORGLA04G0122400, ORGLA01G0338100, ORGLA09G0038200, ORGLA03G0057100, ORGLA03G0091200, EPlOGLG00000038652, EPlOGLG00000030556, EPlOGLG00000015440, EPlOGLG00000021596, ORGLA02G0333800, EPlOGLG00000012930, EPlOGLG00000019122, ORGLA01G0209800, ORGLA06G0023400, EPlOGLG00000016880, EPlOGLG00000036956, EPlOGLG00000017911, ORGLA11G0050700,
ORGLA04G0169300, ORGLA06G0101700, ORGLA11G0097700, EPlOGLG00000034911, ORGLA07G0130300, ORGLA07G0028400, EPlOGLG00000035021, EPlOGLG00000034026, ORGLA12G0162800, ORGLA01G0090100, ORGLA05G0140700, ORGLA12G0174800, ORGLA07G0066500, ORGLA07G0229400, ORGLA05G0235400, ORGLA02G0322600, ORGLA06G0083200, ORGLA07G0222400, EPlOGLG00000040952, ORGLA07G0214700, ORGLA05G0108400, EPlOGLG00000040345, ORGLA10G0097800, ORGLA01G0365900, EPlOGLG00000028647,
ORGLA09G0125000, EPlOGLG00000032572, ORGLA12G0012800, ORGLA12G0113000, ORGLA08G0232300, ORGLA11G0086400, ORGLA12G0196500, ORGLA11G0125200, ORGLA12G0029300, ORGLA06G0083700, ORGLA08G0128400, ORGLA06G0009400, ORGLA04G0209000, ORGLA05G0037800, EPlOGLG00000032294, ORGLA01G0178900, EPlOGLG00000025307, ORGLA02G0283700, ORGLA04G0240800, ORGLA01G0008800, EPlOGLG00000014037, ORGLA10G0053200, ORGLA02G0220500, ORGLA12G0203900, ORGLA02G0195100,
ORGLA09G0164100, ORGLA07G0252700, EPlOGLG00000021454, ORGLA04G0247500, ORGLA05G0172600, ORGLA11G0205300, EPlOGLG00000003070, ORGLA03G0407900, ORGLA07G0211800, ORGLA03G0242700, ORGLA05G0160100, ORGLA12G0207500, EPlOGLG00000019426, ORGLA04G0142700, ORGLA01G0265100, EPlOGLG00000019976, ORGLA12G0090800, ORGLA11G0212500, ORGLA05G0085100, EPlOGLG00000038587, ORGLA12G0037100, ORGLA08G0177900, EPlOGLG00000016964, ORGLA08G0104700, EPlOGLG00000041024,
ORGLA04G0274500, ORGLA09G0073000, ORGLA07G0228200, ORGLA05G0139300, ORGLA08G0039600, ORGLA09G0147900, ORGLA07G0064200, EPlOGLG00000018362, ORGLA05G0032700, ORGLA04G0239100, ORGLA06G0086100, ORGLA06G0296100, ORGLA03G0203800, EPlOGLG00000034495, EPlOGLG00000019833, ORGLA10G0078100, ORGLA02G0249600, ORGLA05G0218200, ORGLA05G0229100, ORGLA10G0136000, EPlOGLG00000002859, ORGLA05G0193600, ORGLA01G0339200, ORGLA12G0081500, ORGLA03G0114500,
EPlOGLG00000003246, ORGLA04G0076100, EPlOGLG00000004019, EPlOGLG00000028541, ORGLA03G0128600, ORGLA02G0187100, EPlOGLG00000032651, EPlOGLG00000000821, ORGLA06G0071200, ORGLA04G0043300, ORGLA12G0056800, ORGLA05G0140000, ORGLA03G0074000, ORGLA02G0267900, ORGLA05G0071900, ORGLA07G0087500, ORGLA12G0080500, EPlOGLG00000026986, ORGLA02G0065100, ORGLA12G0016600, ORGLA01G0190500, ORGLA06G0198000, EPlOGLG00000034428, ORGLA07G0065900, ORGLA12G0022300,
EPlOGLG00000019235, EPlOGLG00000017019, ORGLA10G0059500, ORGLA12G0150500, ORGLA03G0136300, ORGLA09G0162800, ORGLA01G0059100, ORGLA07G0046600, EPlOGLG00000020169, ORGLA03G0367100, ORGLA01G0315400, EPlOGLG00000003994, EPlOGLG00000031852, ORGLA02G0233000, ORGLA10G0144400, EPlOGLG00000037909, ORGLA03G0061700, ORGLA07G0232700, ORGLA06G0175000, ORGLA06G0176300, ORGLA01G0036200, ORGLA08G0123700, ORGLA04G0090300, EPlOGLG00000031371, ORGLA07G0102400,
ORGLA11G0142200, ORGLA03G0225500, EPlOGLG00000014847, ORGLA12G0175400, ORGLA05G0037900, EPlOGLG00000034402, ORGLA01G0316900, ORGLA04G0237200, ORGLA08G0216800, ORGLA01G0301700, ORGLA03G0024300, ORGLA05G0011000, ORGLA06G0069100, ORGLA03G0382900, ORGLA07G0259300, ORGLA09G0035400, ORGLA04G0073600, ORGLA05G0001700, ORGLA01G0088500, ORGLA06G0244800, ORGLA03G0199800, ORGLA11G0128500, EPlOGLG00000035951, EPlOGLG00000030614, ORGLA02G0111900,
ORGLA03G0053100, ORGLA07G0134300, ORGLA04G0172100, ORGLA12G0169500, ORGLA03G0372400, ORGLA04G0264200, EPlOGLG00000002660, ORGLA01G0055300, ORGLA06G0235200, ORGLA10G0112400, ORGLA11G0121600, ORGLA08G0017900, ORGLA06G0274700, ORGLA06G0071800, ORGLA10G0061400, EPlOGLG00000005527, EPlOGLG00000036159, EPlOGLG00000039414, ORGLA10G0103600, ORGLA02G0273900, ORGLA09G0180200, ORGLA11G0139300, ORGLA08G0151400, ORGLA07G0169900, ORGLA08G0189300,
ORGLA10G0008600, ORGLA04G0173100, ORGLA02G0138400, EPlOGLG00000001631, ORGLA03G0316500, ORGLA10G0107800, ORGLA07G0235000, ORGLA08G0200700, EPlOGLG00000002728, ORGLA08G0045300, ORGLA10G0034800, ORGLA07G0195400, ORGLA11G0157500, EPlOGLG00000033084, ORGLA05G0174700, ORGLA02G0138800, ORGLA09G0169200, ORGLA06G0138700, EPlOGLG00000029675, ORGLA02G0174800, EPlOGLG00000023903, ORGLA12G0200300, EPlOGLG00000004111, ORGLA01G0080200, EPlOGLG00000011332,
ORGLA08G0003700, ORGLA01G0402700, ORGLA02G0135900, ORGLA02G0345900, ORGLA06G0184800, ORGLA03G0004800, ORGLA04G0180300, ORGLA08G0230700, ORGLA08G0048100, ORGLA06G0185100, ORGLA04G0150500, ORGLA06G0139600, EPlOGLG00000031818, ORGLA04G0112800, ORGLA05G0208700, ORGLA06G0173400, ORGLA12G0012100, ORGLA11G0046600, ORGLA01G0399300, ORGLA02G0014900, ORGLA11G0084000, ORGLA05G0068900, ORGLA03G0167000, ORGLA11G0004500, ORGLA05G0124100,
ORGLA11G0146900, ORGLA03G0298500, EPlOGLG00000004153, ORGLA02G0298900, ORGLA06G0005500, ORGLA04G0186700, EPlOGLG00000032710, EPlOGLG00000039592, ORGLA07G0109200, ORGLA01G0007300, ORGLA03G0323700, ORGLA01G0264200, ORGLA11G0042500, ORGLA04G0194500, ORGLA08G0019400, ORGLA06G0039700, ORGLA05G0203300, EPlOGLG00000020053, ORGLA05G0193300, ORGLA03G0309900, ORGLA07G0023600, ORGLA09G0140000, EPlOGLG00000021351, ORGLA11G0139500, EPlOGLG00000035708,
ORGLA07G0001200, EPlOGLG00000023852, ORGLA04G0006300, ORGLA05G0214100, ORGLA03G0121400, EPlOGLG00000038290, EPlOGLG00000014355, ORGLA02G0074900, ORGLA03G0276100, ORGLA04G0115700, EPlOGLG00000019699, ORGLA07G0013300, ORGLA04G0145700, EPlOGLG00000002378, EPlOGLG00000027327, EPlOGLG00000019277, ORGLA05G0089800, ORGLA09G0133800, ORGLA06G0075600, ORGLA05G0008100, EPlOGLG00000009654, ORGLA04G0062200, ORGLA09G0019900, ORGLA07G0259500, ORGLA01G0384800,
EPlOGLG00000030215, EPlOGLG00000023983, ORGLA05G0164500, ORGLA07G0042100, ORGLA04G0247300, ORGLA08G0218600, EPlOGLG00000014756, EPlOGLG00000003513, ORGLA02G0208600, ORGLA04G0042400, ORGLA08G0067700, ORGLA11G0029500, ORGLA05G0156900, ORGLA01G0381700, ORGLA05G0014400, ORGLA05G0139500, ORGLA07G0268800, ORGLA05G0171900, ORGLA01G0282600, ORGLA12G0198500, EPlOGLG00000032549, ORGLA04G0188900, EPlOGLG00000033696, ORGLA02G0050000, ORGLA03G0343400,
ORGLA07G0222600, ORGLA06G0067800, EPlOGLG00000011854, ORGLA11G0148000, ORGLA03G0285100, ORGLA02G0046200, EPlOGLG00000018868, ORGLA05G0000400, ORGLA06G0047500, ORGLA01G0290300, EPlOGLG00000030234, ORGLA08G0128900, ORGLA07G0034000, ORGLA11G0212400, EPlOGLG00000003761, ORGLA02G0058200, ORGLA11G0221400, ORGLA06G0224300, ORGLA07G0054300, ORGLA08G0091500, ORGLA04G0254900, ORGLA09G0040500, ORGLA06G0201500, ORGLA02G0172400, ORGLA02G0224500,
ORGLA02G0334900, ORGLA02G0062700, ORGLA03G0044600, ORGLA09G0060900, ORGLA05G0212200, ORGLA01G0234200, ORGLA12G0038600, ORGLA08G0044900, ORGLA11G0103300, ORGLA01G0410700, EPlOGLG00000001806, ORGLA08G0130800, ORGLA05G0089400, ORGLA01G0007800, ORGLA12G0068400, ORGLA03G0348800, ORGLA02G0155500, ORGLA02G0237400, ORGLA11G0136700, ORGLA05G0153600, ORGLA03G0126700, ORGLA04G0242200, EPlOGLG00000016849, ORGLA09G0092400, ORGLA04G0265800,
ORGLA12G0180700, ORGLA04G0020100, ORGLA08G0192100, EPlOGLG00000037316, ORGLA09G0005200, ORGLA09G0009400, ORGLA02G0015700, ORGLA06G0153000, ORGLA09G0053200, EPlOGLG00000034143, ORGLA09G0106300, ORGLA03G0405600, ORGLA06G0140400, ORGLA07G0199200, EPlOGLG00000031726, EPlOGLG00000036150, ORGLA05G0014000, ORGLA09G0033300, ORGLA07G0251700, ORGLA04G0095700, ORGLA01G0167800, ORGLA09G0095500, EPlOGLG00000034093, ORGLA03G0258500, ORGLA05G0098700,
ORGLA03G0412400, EPlOGLG00000035181, EPlOGLG00000025976, ORGLA04G0013500, ORGLA07G0021700, ORGLA07G0051800, EPlOGLG00000023477, ORGLA07G0178800, ORGLA03G0165000, ORGLA07G0188600, ORGLA11G0175400, EPlOGLG00000005895, ORGLA06G0039000, ORGLA12G0144100, EPlOGLG00000033653, ORGLA02G0299100, ORGLA07G0016800, ORGLA07G0209400, ORGLA04G0091500, EPlOGLG00000035842, ORGLA08G0157400, ORGLA08G0050200, ORGLA09G0062500, ORGLA03G0066200, ORGLA02G0180300,
ORGLA06G0154700, ORGLA10G0164900, ORGLA04G0021900, ORGLA09G0014000, ORGLA09G0132100, ORGLA04G0040600, ORGLA05G0121100, ORGLA02G0032500, ORGLA06G0092400, EPlOGLG00000039798, ORGLA02G0039900, ORGLA04G0162900, EPlOGLG00000032668, EPlOGLG00000031576, EPlOGLG00000015279, ORGLA04G0099000, ORGLA06G0012700, EPlOGLG00000002329, EPlOGLG00000018241, EPlOGLG00000017408, ORGLA09G0043800, ORGLA06G0223900, EPlOGLG00000018569, ORGLA11G0013200, ORGLA09G0180800,
EPlOGLG00000040941, ORGLA01G0379400, ORGLA12G0093200, ORGLA11G0109500, ORGLA08G0068500, ORGLA11G0008500, ORGLA01G0096700, ORGLA02G0018400, EPlOGLG00000020224, ORGLA10G0106000, ORGLA01G0187900, ORGLA11G0205500, ORGLA07G0148500, ORGLA02G0032200, ORGLA10G0132400, EPlOGLG00000008617, ORGLA07G0247700, ORGLA07G0012900, ORGLA06G0076500, ORGLA03G0156800, ORGLA01G0245600, EPlOGLG00000020635, ORGLA02G0161600, EPlOGLG00000033710, EPlOGLG00000003114,
EPlOGLG00000014702, ORGLA10G0054800, ORGLA03G0250200, ORGLA09G0061800, ORGLA03G0079100, ORGLA02G0314000, ORGLA01G0264900, ORGLA11G0156900, ORGLA01G0286000, ORGLA03G0217900, ORGLA03G0131100, ORGLA03G0017000, ORGLA08G0011400, EPlOGLG00000010223, ORGLA01G0355200, ORGLA02G0184100, EPlOGLG00000036107, EPlOGLG00000001233, ORGLA08G0025800, ORGLA07G0192800, ORGLA03G0098300, ORGLA07G0213000, EPlOGLG00000019374, ORGLA03G0005900, ORGLA01G0232100,
ORGLA07G0231300, ORGLA07G0035000, ORGLA05G0239400, ORGLA03G0034400, ORGLA11G0072500, ORGLA06G0045800, ORGLA07G0124200, ORGLA02G0062500, ORGLA07G0260900, ORGLA01G0173500, ORGLA03G0065200, EPlOGLG00000038168, ORGLA01G0357100, ORGLA02G0041000, ORGLA04G0034400, ORGLA05G0085700, ORGLA08G0078400, ORGLA04G0057600, ORGLA01G0325300, ORGLA08G0100800, EPlOGLG00000023895, EPlOGLG00000028873, EPlOGLG00000018531, EPlOGLG00000024985, ORGLA11G0009700,
ORGLA05G0034100, ORGLA02G0219600, ORGLA03G0214600, ORGLA07G0143500, ORGLA02G0289400, EPlOGLG00000012398, ORGLA09G0061900, ORGLA08G0154000, EPlOGLG00000001927, ORGLA07G0108000, ORGLA08G0014400, ORGLA06G0279700, EPlOGLG00000034272, ORGLA01G0297200, EPlOGLG00000013428, ORGLA06G0041800, ORGLA06G0049000, ORGLA07G0166700, ORGLA07G0192100, ORGLA12G0126300, ORGLA07G0062700, ORGLA08G0167000, ORGLA01G0382600, ORGLA07G0113500, ORGLA06G0130500,
ORGLA02G0202300, ORGLA07G0070700, EPlOGLG00000021688, ORGLA10G0141000, ORGLA02G0058500, ORGLA02G0177200, ORGLA01G0404000, ORGLA06G0199400, ORGLA03G0177300, ORGLA05G0013500, ORGLA04G0122700, ORGLA01G0169400, ORGLA05G0219100, ORGLA02G0029500, ORGLA09G0048100, ORGLA01G0044600, EPlOGLG00000035250, EPlOGLG00000033996, EPlOGLG00000024182, ORGLA10G0069400, EPlOGLG00000029641, ORGLA07G0143900, EPlOGLG00000036078, ORGLA08G0183500, ORGLA01G0207400

Regulon: ORGLA08G0193700 targets
